Ribosome 50S subunit in Pseudalkalibacillus hwajinpoensis KcN21-2

Genome GCF_020524205.2 (Bacilli); 33 of 33 orthologous groups present.

- RplA, Ribosomal protein L1 (COG0081): LC071_RS12505 (WP_194220282.1, 230 aa)
- RplB, Ribosomal protein L2 (COG0090): LC071_RS12580 (WP_194220295.1, 276 aa)
- RplC, Ribosomal protein L3 (COG0087): LC071_RS12565 (WP_226616814.1, 211 aa)
- RplD, Ribosomal protein L4 (COG0088): LC071_RS12570 (WP_226616815.1, 207 aa)
- RplE, Ribosomal protein L5 (COG0094): LC071_RS12625 (WP_194220298.1, 179 aa)
- RplF, Ribosomal protein L6P/L9E (COG0097): LC071_RS12640 (WP_194220299.1, 178 aa)
- RplI, Ribosomal protein L9 (COG0359): LC071_RS11725 (WP_194218163.1, 147 aa)
- RplJ, Ribosomal protein L10 (COG0244): LC071_RS12510 (WP_160921565.1, 166 aa)
- RplK, Ribosomal protein L11 (COG0080): LC071_RS12500 (WP_048313309.1, 141 aa)
- RplL, Ribosomal protein L7/L12 (COG0222): LC071_RS12515 (WP_226616810.1, 120 aa)
- RplM, Ribosomal protein L13 (COG0102): LC071_RS12735 (WP_048313355.1, 145 aa)
- RplN, Ribosomal protein L14 (COG0093): LC071_RS12615 (WP_098445980.1, 122 aa)
- RplO, Ribosomal protein L15 (COG0200): LC071_RS12660 (WP_098445988.1, 146 aa)
- RplP, Ribosomal protein L16/L10AE (COG0197): LC071_RS12600 (WP_048313329.1, 144 aa)
- RplQ, Ribosomal protein L17 (COG0203): LC071_RS12710 (WP_098445995.1, 120 aa)
- RplR, Ribosomal protein L18 (COG0256): LC071_RS12645 (WP_306109615.1, 115 aa)
- RplS, Ribosomal protein L19 (COG0335): LC071_RS21910 (WP_098443362.1, 114 aa)
- RplT, Ribosomal protein L20 (COG0292): LC071_RS05450 (WP_098444486.1, 118 aa)
- RplU, Ribosomal protein L21 (COG0261): LC071_RS05005 (WP_048312605.1, 102 aa)
- RplV, Ribosomal protein L22 (COG0091): LC071_RS12590 (WP_048313327.1, 113 aa)
- RplW, Ribosomal protein L23 (COG0089): LC071_RS12575 (WP_226616817.1, 94 aa)
- RplX, Ribosomal protein L24 (COG0198): LC071_RS12620 (WP_194220297.1, 103 aa)
- RplY, Ribosomal protein L25 (general stress protein Ctc) (COG1825): LC071_RS12170 (WP_226616849.1, 216 aa)
- RpmA, Ribosomal protein L27 (COG0211): LC071_RS04995 (WP_306109411.1, 96 aa)
- RpmB, Ribosomal protein L28 (COG0227): LC071_RS21800 (WP_098443343.1, 61 aa)
- RpmC, Ribosomal protein L29 (COG0255): LC071_RS12605 (WP_048313330.1, 67 aa)
- RpmD, Ribosomal protein L30/L7E (COG1841): LC071_RS12655 (WP_194220301.1, 62 aa)
- RpmE, Ribosomal protein L31 (COG0254): LC071_RS10510 (WP_194218367.1, 68 aa), LC071_RS19875 (WP_048310190.1, 80 aa)
- RpmF, Ribosomal protein L32 (COG0333): LC071_RS21440 (WP_048309912.1, 57 aa)
- RpmG, Ribosomal protein L33 (COG0267): LC071_RS03960 (WP_048308894.1, 49 aa), LC071_RS12485 (WP_306109007.1, 49 aa)
- RpmH, Ribosomal protein L34 (COG0230): LC071_RS11845 (WP_048311109.1, 44 aa)
- RpmI, Ribosomal protein L35 (COG0291): LC071_RS05455 (WP_048312400.1, 66 aa)
- RpmJ, Ribosomal protein L36 (COG0257): LC071_RS12690 (WP_003720928.1, 37 aa)
